EMBL GEMs Spiribacter curvatus UAH SP71: Pentose phosphate pathway
Organism: Spiribacter curvatus UAH SP71
11 reactions and 12 genes.
The model file names no subsystems; reactions are grouped by the subsystem or pathway that their identifiers have in BiGG, VMH, KEGG or MetaCyc, so a group may be only a fragment of its pathway.

1. Glucose 6-phosphate dehydrogenase, EC 1.1.1.49
   D-Glucose 6-phosphate + NADP+ <=> 6-phospho-D-glucono-1,5-lactone + H+ + NADPH  (cytosol)
   Genes: WP_077176383.1

2. 6-phosphogluconolactonase, EC 3.1.1.31
   6-phospho-D-glucono-1,5-lactone + H2O => 6-Phospho-D-gluconate + H+  (cytosol)
   Genes: WP_077176313.1

3. 6-phosphogluconate dehydratase, EC 4.2.1.12
   6-Phospho-D-gluconate => 2-Dehydro-3-deoxy-D-gluconate 6-phosphate + H2O  (cytosol)
   Genes: WP_023366242.1

4. 2-dehydro-3-deoxy-phosphogluconate aldolase, EC 4.1.2.55
   2-Dehydro-3-deoxy-D-gluconate 6-phosphate => Glyceraldehyde 3-phosphate + Pyruvate  (cytosol)
   Genes: WP_023366244.1

5. Transaldolase, EC 2.2.1.2
   Glyceraldehyde 3-phosphate + Sedoheptulose 7-phosphate <=> D-Erythrose 4-phosphate + D-Fructose 6-phosphate  (cytosol)
   Genes: WP_023366447.1 or WP_023367091.1

6. Transketolase, EC 2.2.1.1
   D-Erythrose 4-phosphate + D-Xylulose 5-phosphate <=> D-Fructose 6-phosphate + Glyceraldehyde 3-phosphate  (cytosol)
   Genes: WP_023366449.1 or WP_041381580.1

7. Transketolase, EC 2.2.1.1
   Alpha-D-Ribose 5-phosphate + D-Xylulose 5-phosphate <=> Glyceraldehyde 3-phosphate + Sedoheptulose 7-phosphate  (cytosol)
   Genes: WP_023366449.1 or WP_041381580.1

8. Glucose 6 phosphate isomerase, EC 5.3.1.9
   D-Glucose 6-phosphate <=> Beta D glucose 6 phosphate  (cytosol)
   Genes: WP_023365822.1

9. Beta-D-Glucose-6-phosphate NADP+ 1-oxoreductase, EC 1.1.1.49
   NADP+ + Beta D glucose 6 phosphate => 6-phospho-D-glucono-1,5-lactone + H+ + NADPH  (cytosol)
   Genes: WP_077176383.1

10. Ribose-5-phosphate isomerase, EC 5.3.1.6
   Alpha-D-Ribose 5-phosphate <=> D-Ribulose 5-phosphate  (cytosol)
   Genes: WP_023368227.1 or WP_041381668.1

11. Ribulose 5-phosphate 3-epimerase, EC 5.1.3.1
   D-Ribulose 5-phosphate <=> D-Xylulose 5-phosphate  (cytosol)
   Genes: WP_023365457.1